Folate transport and metabolism - Streptococcus parasuis
KEGG pathway spab04981
Organism: Streptococcus parasuis (Prokaryotes > Bacteria > Bacilli > Streptococcus)
Projected from a reference pathway through KEGG orthologs, so not all of it need apply to this organism.
Class: Organismal Systems > Digestive system

[Genes]
* KQ224_06050: 5-formyltetrahydrofolate cyclo-ligase [K01934; EC 6.3.3.2]
* KQ224_00900: dihydrofolate reductase [K00287; EC 1.5.1.3]
* KQ224_00960: serine hydroxymethyltransferase [K00600; EC 2.1.2.1]
* KQ224_00895: thymidylate synthase [K00560; EC 2.1.1.45]
